A KEGG organism pathway
Organism: Brevibacterium casei (Prokaryotes > Bacteria > Actinomycetota > Brevibacterium)
Genes are placed on KEGG's reference pathway by orthology. The organism may not use every step.
Only part of this genome's gene assignments is listed here.

Reactions
* Penicillin => Penicilloic acid. Penicillin + H2O <=> Penicilloic acid (R06363, EC 3.5.2.6). Catalysed by beta-lactamase class A: I6G59_00990.

Name of this pathway: Penicillin and cephalosporin biosynthesis - Brevibacterium casei
KEGG pathway bcau00311
Class: Metabolism > Biosynthesis of other secondary metabolites
